A KEGG organism pathway
Organism: Flagellimonas oceani (Prokaryotes > Bacteria > Bacteroidota > Flagellimonas)
Genes are placed on KEGG's reference pathway by orthology. The organism may not use every step.

[Reactions]
  UDP-N-acetyl-alpha-D-glucosamine => UDP-N-acetyl-3-(1-carboxyvinyl)-D-glucosamine. Phosphoenolpyruvate + UDP-N-acetyl-alpha-D-glucosamine <=> UDP-N-acetyl-3-(1-carboxyvinyl)-D-glucosamine + Orthophosphate (R00660, EC 2.5.1.7). Catalysed by UDP-N-acetylglucosamine 1-carboxyvinyltransferase: murA (GVT53_06630).
  UDP-N-acetyl-3-(1-carboxyvinyl)-D-glucosamine => UDP-N-acetylmuramate. UDP-N-acetylmuramate + NAD+ <=> UDP-N-acetyl-3-(1-carboxyvinyl)-D-glucosamine + NADH + H+ (R03191, EC 1.3.1.98). Catalysed by UDP-N-acetylmuramate dehydrogenase: murB (GVT53_01380).
  UDP-N-acetylmuramate => UDP-N-acetylmuramoyl-L-alanine. ATP + UDP-N-acetylmuramate + L-Alanine <=> ADP + Orthophosphate + UDP-N-acetylmuramoyl-L-alanine (R03193, EC 6.3.2.8). Catalysed by UDP-N-acetylmuramate--alanine ligase: GVT53_00655.
  UDP-N-acetylmuramoyl-L-alanine => UDP-N-acetylmuramoyl-L-alanyl-D-glutamate. ATP + UDP-N-acetylmuramoyl-L-alanine + D-Glutamate <=> ADP + Orthophosphate + UDP-N-acetylmuramoyl-L-alanyl-D-glutamate (R02783, EC 6.3.2.9). Catalysed by UDP-N-acetylmuramoylalanine--D-glutamate ligase: murD (GVT53_00640).
  UDP-N-acetylmuramoyl-L-alanyl-gamma-D-glutamyl-L-lysine + D-Alanyl-D-alanine => UDPMurNAc(oyl-L-Ala-D-gamma-Glu-L-Lys-D-Ala-D-Ala). ATP + UDP-N-acetylmuramoyl-L-alanyl-gamma-D-glutamyl-L-lysine + D-Alanyl-D-alanine <=> ADP + Orthophosphate + UDPMurNAc(oyl-L-Ala-D-gamma-Glu-L-Lys-D-Ala-D-Ala) (R04573, EC 6.3.2.10). Catalysed by UDP-N-acetylmuramoyl-tripeptide--D-alanyl-D-alanine ligase: GVT53_13875.
  UDPMurNAc(oyl-L-Ala-D-gamma-Glu-L-Lys-D-Ala-D-Ala) + di-trans,poly-cis-Undecaprenyl phosphate => MurAc(oyl-L-Ala-D-gamma-Glu-L-Lys-D-Ala-D-Ala)-diphospho-undecaprenol. UDPMurNAc(oyl-L-Ala-D-gamma-Glu-L-Lys-D-Ala-D-Ala) + di-trans,poly-cis-Undecaprenyl phosphate <=> UMP + MurAc(oyl-L-Ala-D-gamma-Glu-L-Lys-D-Ala-D-Ala)-diphospho-undecaprenol (R05629, EC 2.7.8.13). Catalysed by phospho-N-acetylmuramoyl-pentapeptide-transferase: GVT53_00635.
  MurAc(oyl-L-Ala-D-gamma-Glu-L-Lys-D-Ala-D-Ala)-diphospho-undecaprenol => Undecaprenyl-diphospho-N-acetylmuramoyl-(N-acetylglucosamine)-L-alanyl-gamma-D-glutamyl-L-lysyl-D-alanyl-D-alanine. MurAc(oyl-L-Ala-D-gamma-Glu-L-Lys-D-Ala-D-Ala)-diphospho-undecaprenol + UDP-N-acetyl-alpha-D-glucosamine <=> Undecaprenyl-diphospho-N-acetylmuramoyl-(N-acetylglucosamine)-L-alanyl-gamma-D-glutamyl-L-lysyl-D-alanyl-D-alanine + UDP (R05662, EC 2.4.1.227). Catalysed by UDP-N-acetylglucosamine--N-acetylmuramyl-(pentapeptide) pyrophosphoryl-undecaprenol N-acetylglucosamine transferase: murG (GVT53_00650).
  UDP-N-acetylmuramoyl-L-alanyl-D-glutamate => UDP-N-acetylmuramoyl-L-alanyl-gamma-D-glutamyl-meso-2,6-diaminopimelate. ATP + UDP-N-acetylmuramoyl-L-alanyl-D-glutamate + meso-2,6-Diaminoheptanedioate <=> ADP + Orthophosphate + UDP-N-acetylmuramoyl-L-alanyl-gamma-D-glutamyl-meso-2,6-diaminopimelate (R02788, EC 6.3.2.13). Catalysed by UDP-N-acetylmuramoyl-L-alanyl-D-glutamate--2,6-diaminopimelate ligase: GVT53_00630.
  UDP-N-acetylmuramoyl-L-alanyl-gamma-D-glutamyl-meso-2,6-diaminopimelate + D-Alanyl-D-alanine => UDP-N-acetylmuramoyl-L-alanyl-D-glutamyl-6-carboxy-L-lysyl-D-alanyl-D-alanine. ATP + UDP-N-acetylmuramoyl-L-alanyl-gamma-D-glutamyl-meso-2,6-diaminopimelate + D-Alanyl-D-alanine <=> ADP + Orthophosphate + UDP-N-acetylmuramoyl-L-alanyl-D-glutamyl-6-carboxy-L-lysyl-D-alanyl-D-alanine (R04617, EC 6.3.2.10). Catalysed by UDP-N-acetylmuramoyl-tripeptide--D-alanyl-D-alanine ligase: GVT53_13875.
  UDP-N-acetylmuramoyl-L-alanyl-D-glutamyl-6-carboxy-L-lysyl-D-alanyl-D-alanine + di-trans,poly-cis-Undecaprenyl phosphate => Undecaprenyl-diphospho-N-acetylmuramoyl-L-alanyl-D-glutamyl-meso-2,6-diaminopimeloyl-D-alanyl-D-alanine. UDP-N-acetylmuramoyl-L-alanyl-D-glutamyl-6-carboxy-L-lysyl-D-alanyl-D-alanine + di-trans,poly-cis-Undecaprenyl phosphate <=> UMP + Undecaprenyl-diphospho-N-acetylmuramoyl-L-alanyl-D-glutamyl-meso-2,6-diaminopimeloyl-D-alanyl-D-alanine (R05630, EC 2.7.8.13). Catalysed by phospho-N-acetylmuramoyl-pentapeptide-transferase: GVT53_00635.
  Undecaprenyl-diphospho-N-acetylmuramoyl-L-alanyl-D-glutamyl-meso-2,6-diaminopimeloyl-D-alanyl-D-alanine => Undecaprenyl-diphospho-N-acetylmuramoyl-(N-acetylglucosamine)-L-alanyl-D-glutamyl-meso-2,6-diaminopimeloyl-D-alanyl-D-alanine. Undecaprenyl-diphospho-N-acetylmuramoyl-L-alanyl-D-glutamyl-meso-2,6-diaminopimeloyl-D-alanyl-D-alanine + UDP-N-acetyl-alpha-D-glucosamine <=> Undecaprenyl-diphospho-N-acetylmuramoyl-(N-acetylglucosamine)-L-alanyl-D-glutamyl-meso-2,6-diaminopimeloyl-D-alanyl-D-alanine + UDP (R05032, EC 2.4.1.227). Catalysed by UDP-N-acetylglucosamine--N-acetylmuramyl-(pentapeptide) pyrophosphoryl-undecaprenol N-acetylglucosamine transferase: murG.
  UDP-N-acetyl-3-(1-carboxyvinyl)-D-glucosamine => UDP-N-acetylmuramate. UDP-N-acetylmuramate + NADP+ <=> UDP-N-acetyl-3-(1-carboxyvinyl)-D-glucosamine + NADPH + H+ (R03192, EC 1.3.1.98). Catalysed by UDP-N-acetylmuramate dehydrogenase: murB.
  D-Alanine <=> D-Alanyl-D-alanine. ATP + 2 D-Alanine <=> ADP + Orthophosphate + D-Alanyl-D-alanine (R01150, EC 6.3.2.4). Catalysed by D-alanine-D-alanine ligase: GVT53_01495.
  di-trans,poly-cis-Undecaprenol => di-trans,poly-cis-Undecaprenyl phosphate. ATP + di-trans,poly-cis-Undecaprenol <=> ADP + di-trans,poly-cis-Undecaprenyl phosphate (R05626, EC 2.7.1.66). Catalysed by undecaprenol kinase: GVT53_08290.
  trans,trans-Farnesyl diphosphate => di-trans,poly-cis-Undecaprenyl diphosphate. trans,trans-Farnesyl diphosphate + 8 Isopentenyl diphosphate <=> di-trans,poly-cis-Undecaprenyl diphosphate + 8 Diphosphate (R06447, EC 2.5.1.31). Catalysed by undecaprenyl diphosphate synthase: GVT53_00200.
  di-trans,poly-cis-Undecaprenyl diphosphate => di-trans,poly-cis-Undecaprenyl phosphate. di-trans,poly-cis-Undecaprenyl diphosphate + H2O <=> di-trans,poly-cis-Undecaprenyl phosphate + Orthophosphate (R05627, EC 3.6.1.27). Catalysed by undecaprenyl-diphosphatase: GVT53_15460; undecaprenyl-diphosphatase: GVT53_01260, GVT53_11310.

[Other genes on the map]
  GVT53_17815: penicillin-binding protein [K05366; EC 2.4.99.28, 3.4.16.4]
  pbpC (GVT53_14525): penicillin-binding protein 1C [K05367; EC 2.4.99.28]
  GVT53_00645: FtsW/RodA/SpoVE family cell cycle protein [K03588; EC 2.4.99.28]
  GVT53_14795: FtsW/RodA/SpoVE family cell cycle protein [K05837; EC 2.4.99.28]
  GVT53_14790: penicillin-binding protein 2 [K05515; EC 3.4.16.4]
  GVT53_00625: transpeptidase family protein [K03587; EC 3.4.16.4]
  GVT53_09630: D-alanyl-D-alanine carboxypeptidase [K07259; EC 3.4.16.4, 3.4.21.-]
  GVT53_18045: serine hydrolase [K21469; EC 3.4.16.4]

The pathway described above: Peptidoglycan biosynthesis - Flagellimonas oceani
KEGG pathway mut00550
Class: Metabolism > Glycan biosynthesis and metabolism
